A KEGG organism pathway
Organism: Aricia agestis (brown argus) (Eukaryotes > Animals > Insects > Lepidoptera)
Derived from the reference map by orthology, which does not show that the pathway is active here.

Reaction sequence 1
Step 1: Choline => Choline phosphate. ATP + Choline <=> ADP + Choline phosphate (R01021, EC 2.7.1.32). Catalysed by choline/ethanolamine kinase: 121727403.
Step 2: Choline phosphate => CDP-choline. CTP + Choline phosphate <=> Diphosphate + CDP-choline (R01890, EC 2.7.7.15). Catalysed by choline-phosphate cytidylyltransferase: 121729909.
Step 3: CDP-choline => Phosphatidylcholine. CDP-choline + 1,2-Diacyl-sn-glycerol <=> CMP + Phosphatidylcholine (R01321, EC 2.7.8.2). Catalysed by choline/ethanolamine phosphotransferase: bbc (121728769).

Reaction sequence 2
Step 1: Ethanolamine => Ethanolamine phosphate. ATP + Ethanolamine <=> ADP + Ethanolamine phosphate (R01468, EC 2.7.1.82). Catalysed by ethanolamine kinase: eas (121728833); choline/ethanolamine kinase: 121727403.
Step 2: Ethanolamine phosphate => CDP-ethanolamine. CTP + Ethanolamine phosphate <=> Diphosphate + CDP-ethanolamine (R02038, EC 2.7.7.14). Catalysed by ethanolamine-phosphate cytidylyltransferase: Pect (121739312).
Step 3: CDP-ethanolamine => Phosphatidylethanolamine. CDP-ethanolamine + 1,2-Diacyl-sn-glycerol <=> CMP + Phosphatidylethanolamine (R02057, EC 2.7.8.1). Catalysed by ethanolaminephosphotransferase: 121726527, 121740076; choline/ethanolamine phosphotransferase: bbc.

Reaction sequence 3 (genes listed for only part of it)
Step 1: Phosphatidate => CDP-diacylglycerol. CTP + Phosphatidate <=> Diphosphate + CDP-diacylglycerol (R01799, EC 2.7.7.41). Catalysed by phosphatidate cytidylyltransferase: Cds (121731331).
Step 2: CDP-diacylglycerol => Phosphatidylserine. Reaction R01800. No gene is listed for this step.
Step 3: Phosphatidylserine => Phosphatidylethanolamine. Phosphatidylserine <=> Phosphatidylethanolamine + CO2 (R02055, EC 4.1.1.65). Catalysed by phosphatidylserine decarboxylase: Pisd (121736459).

Further reactions
- Acetylcholine => Choline. Acetylcholine + H2O <=> Choline + Acetate (R01026, EC 3.1.1.7). Catalysed by acetylcholinesterase: 121733976, ace2 (121727416), ace1 (121729746), 121730170.
- Phosphatidylcholine => Phosphatidate. Phosphatidylcholine + H2O <=> Phosphatidate + Choline (R01310, EC 3.1.4.4). Catalysed by phospholipase D1/2: Pld (121729125); phospholipase D3/4: 121733712.
- Phosphatidate => 1,2-Diacyl-sn-glycerol. Phosphatidate + H2O <=> 1,2-Diacyl-sn-glycerol + Orthophosphate (R02239, EC 3.1.3.4). Catalysed by phospholipid phosphatase: 121737167, 121737168, 121737169, 121737225, 121737226, 121737392; phosphatidate phosphatase LPIN: Lpin (121730110); diacylglycerol diphosphate phosphatase / phosphatidate phosphatase: 121725582.
- 1,2-Diacyl-sn-glycerol => Phosphatidate. ATP + 1,2-Diacyl-sn-glycerol <=> ADP + Phosphatidate (R02240, EC 2.7.1.107). Catalysed by diacylglycerol kinase (ATP): 121725689, rdgA (121728533), 121729686, Dgk (121738385).
- Phosphatidylcholine => 1-Acyl-sn-glycero-3-phosphocholine. Phosphatidylcholine + H2O <=> 1-Acyl-sn-glycero-3-phosphocholine + Fatty acid (R01315, EC 3.1.1.4). Catalysed by secretory phospholipase A2: 121740301, 121740624, 121727949, GXIVsPLA2 (121735389); phospholipase B1, membrane-associated: 121726929; calcium-independent phospholipase A2: iPLA2-VIA (121739339).
- 1-Acyl-sn-glycero-3-phosphocholine => Phosphatidylcholine. Acyl-CoA + 1-Acyl-sn-glycero-3-phosphocholine <=> CoA + Phosphatidylcholine (R01318, EC 2.3.1.23). Catalysed by lysophosphatidylcholine acyltransferase / lyso-PAF acetyltransferase: LPCAT (121738593); lysophospholipid acyltransferase 5: nes (121738535).
- 1-Acyl-sn-glycero-3-phosphocholine => sn-Glycero-3-phosphocholine. 1-Acyl-sn-glycero-3-phosphocholine + H2O <=> sn-Glycero-3-phosphocholine + Fatty acid (R02746, EC 3.1.1.5). Catalysed by lysophospholipase III: 121739978; phospholipase B1, membrane-associated: 121726929; lysophospholipid hydrolase: sws (121729954).
- sn-Glycero-3-phosphocholine => sn-Glycerol 3-phosphate + Choline. sn-Glycero-3-phosphocholine + H2O <=> Choline + sn-Glycerol 3-phosphate (R01030, EC 3.1.4.2). Catalysed by glycerophosphocholine phosphodiesterase GPCPD1: 121738113.
- sn-Glycerol 3-phosphate <=> Glycerone phosphate. sn-Glycerol 3-phosphate + NAD+ <=> Glycerone phosphate + NADH + H+ (R00842, EC 1.1.1.8). Catalysed by glycerol-3-phosphate dehydrogenase (NAD+): Gpdh1 (121727508).
- Glycerone phosphate => Acylglycerone phosphate. Acyl-CoA + Glycerone phosphate <=> CoA + Acylglycerone phosphate (R01013, EC 2.3.1.42). Catalysed by glyceronephosphate O-acyltransferase: Dhap-at (121725974).
- 1-Acyl-sn-glycerol 3-phosphate => Phosphatidate. Phosphatidate + CoA <=> 1-Acyl-sn-glycerol 3-phosphate + Acyl-CoA (R02241, EC 2.3.1.51). Catalysed by lysophosphatidate acyltransferase: Agpat1 (121729614), 121729723; lysocardiolipin and lysophospholipid acyltransferase: 121733882; lysophospholipid acyltransferase 1/2: oys (121732463); lysophosphatidic acid acyltransferase / lysophosphatidylinositol acyltransferase: 121731407.
- sn-Glycerol 3-phosphate <=> Glycerone phosphate. sn-Glycerol 3-phosphate + FAD <=> Glycerone phosphate + FADH2 (R00848, EC 1.1.5.3). Catalysed by glycerol-3-phosphate dehydrogenase: Gpo1 (121734285).
- sn-Glycerol 3-phosphate => 1-Acyl-sn-glycerol 3-phosphate. sn-Glycerol 3-phosphate + Acyl-CoA <=> 1-Acyl-sn-glycerol 3-phosphate + CoA (R00851, EC 2.3.1.15). Catalysed by glycerol-3-phosphate O-acyltransferase 1/2: mino (121737639); glycerol-3-phosphate O-acyltransferase 3/4: Gpat4 (121725739).
- Phosphatidylcholine => Phosphatidylserine. Phosphatidylcholine + L-Serine <=> Phosphatidylserine + Choline (R07377). Catalysed by phosphatidylserine synthase 1: l(3)77CDf (121732967).
- 2-Acyl-sn-glycero-3-phosphocholine => sn-Glycero-3-phosphocholine. 2-Acyl-sn-glycero-3-phosphocholine + H2O <=> sn-Glycero-3-phosphocholine + Fatty acid (R02747, EC 3.1.1.5). Catalysed by lysophospholipase II: Apt1 (121738963); phospholipase B1, membrane-associated: 121726929; lysophospholipid hydrolase: sws.
- Phosphatidylethanolamine => Phosphatidate. Phosphatidylethanolamine + H2O <=> Ethanolamine + Phosphatidate (R02051, EC 3.1.4.4). Catalysed by phospholipase D1/2: Pld; phospholipase D3/4: 121733712.
- Ethanolamine phosphate => Acetaldehyde. Ethanolamine phosphate + H2O <=> Acetaldehyde + Ammonia + Orthophosphate (R00748, EC 4.2.3.2). Catalysed by ethanolamine-phosphate phospho-lyase: 121727350.
- Phosphatidylethanolamine => 1-Acyl-sn-glycero-3-phosphoethanolamine. Phosphatidylethanolamine + H2O <=> 1-Acyl-sn-glycero-3-phosphoethanolamine + Fatty acid (R02053, EC 3.1.1.4). Catalysed by secretory phospholipase A2: 121740301, 121740624, 121727949, GXIVsPLA2; phospholipase B1, membrane-associated: 121726929; calcium-independent phospholipase A2: iPLA2-VIA.
- 1-Acyl-sn-glycero-3-phosphoethanolamine => sn-Glycero-3-phosphoethanolamine. 1-Acyl-sn-glycero-3-phosphoethanolamine + H2O <=> Fatty acid + sn-Glycero-3-phosphoethanolamine (R03416, EC 3.1.1.5). Catalysed by phospholipase B1, membrane-associated: 121726929; lysophospholipid hydrolase: sws.
- sn-Glycero-3-phosphoethanolamine => Ethanolamine + sn-Glycerol 3-phosphate. sn-Glycero-3-phosphoethanolamine + H2O <=> Ethanolamine + sn-Glycerol 3-phosphate (R01470, EC 3.1.4.2). Catalysed by glycerophosphocholine phosphodiesterase GPCPD1: 121738113.
- 1-Acyl-sn-glycero-3-phosphoethanolamine => Phosphatidylethanolamine. Phosphatidylethanolamine + CoA <=> 1-Acyl-sn-glycero-3-phosphoethanolamine + Acyl-CoA (R04480, EC 2.3.1.23). Catalysed by lysophospholipid acyltransferase 5: nes; lysophospholipid acyltransferase 1/2: oys.
- 2-Acyl-sn-glycero-3-phosphoethanolamine => sn-Glycero-3-phosphoethanolamine. 2-Acyl-sn-glycero-3-phosphoethanolamine + H2O <=> Fatty acid + sn-Glycero-3-phosphoethanolamine (R03417, EC 3.1.1.5). Catalysed by lysophospholipase II: Apt1; phospholipase B1, membrane-associated: 121726929; lysophospholipid hydrolase: sws.
- CDP-diacylglycerol => Phosphatidylglycerophosphate. CDP-diacylglycerol + sn-Glycerol 3-phosphate <=> CMP + Phosphatidylglycerophosphate (R01801, EC 2.7.8.5). Catalysed by CDP-diacylglycerol---glycerol-3-phosphate 3-phosphatidyltransferase: PGS1 (121732754).
- CDP-diacylglycerol + Phosphatidylglycerol => Cardiolipin. Phosphatidylglycerol + CDP-diacylglycerol <=> Cardiolipin + CMP (R02030, EC 2.7.8.41). Catalysed by cardiolipin synthase (CMP-forming): CLS (121725985).
- Monolysocardiolipin => Cardiolipin. Acyl-CoA + Monolysocardiolipin <=> CoA + Cardiolipin (R09037, EC 2.3.1.-). Catalysed by monolysocardiolipin acyltransferase: Taz (121737039); lysocardiolipin and lysophospholipid acyltransferase: 121733882.
- CDP-diacylglycerol => 1-Phosphatidyl-D-myo-inositol. CDP-diacylglycerol + myo-Inositol <=> CMP + 1-Phosphatidyl-D-myo-inositol (R01802, EC 2.7.8.11). Catalysed by CDP-diacylglycerol--inositol 3-phosphatidyltransferase: Pis (121727976).
- 1-Acylglycerophosphoinositol => 1-Phosphatidyl-D-myo-inositol. Acyl-CoA + 1-Acylglycerophosphoinositol <=> CoA + 1-Phosphatidyl-D-myo-inositol (R09034, EC 2.3.1.-). Catalysed by lysocardiolipin and lysophospholipid acyltransferase: 121733882; lysophospholipid acyltransferase 7: 121733372, frj (121732187); lysophosphatidic acid acyltransferase / lysophosphatidylinositol acyltransferase: 121731407.
- 1-Acyl-sn-glycero-3-phosphoserine => Phosphatidylserine. Acyl-CoA + 1-Acyl-sn-glycero-3-phosphoserine <=> CoA + Phosphatidylserine (R09035, EC 2.3.1.-). Catalysed by lysophospholipid acyltransferase 5: nes; lysophospholipid acyltransferase 1/2: oys.
- 1-Acyl-sn-glycero-3-phosphoglycerol => Phosphatidylglycerol. Acyl-CoA + 1-Acyl-sn-glycero-3-phosphoglycerol <=> CoA + Phosphatidylglycerol (R09036, EC 2.3.1.-). Catalysed by lysophosphatidylcholine acyltransferase / lyso-PAF acetyltransferase: LPCAT; lysocardiolipin and lysophospholipid acyltransferase: 121733882; lysophosphatidylglycerol acyltransferase 1: 121735052.

The pathway described above: Glycerophospholipid metabolism - Aricia agestis (brown argus)
KEGG pathway aage00564
Class: Metabolism > Lipid metabolism

Modules complete in this genome
- Phosphatidylcholine (PC) biosynthesis, choline => PC (M00090)
- Phosphatidylethanolamine (PE) biosynthesis, ethanolamine => PE (M00092)
